L-tryptophan degradation VI (via tryptamine)

Organism: Oryza meridionalis
Source: OmeridionalisCyc enzyme list, placed on PMN pathways by enzyme name (computationally predicted pathway/genome database)

Reactions in order:
1. L-tryptophan + H+ => tryptamine + CO2 (EC 4.1.1.28, 4.1.1.105; AROMATIC-L-AMINO-ACID-DECARBOXYLASE-RXN)
   enzyme: L-tryptophan decarboxylase, encoded by OMERI08G02450
2. tryptamine + H2O + dioxygen => ammonium + (indol-3-yl)acetaldehyde + hydrogen peroxide (EC 1.4.3.4; RXN-1401)
   no enzyme is linked to this step in the database
3. (indol-3-yl)acetaldehyde + dioxygen + H2O => H+ + (indol-3-yl)acetate + hydrogen peroxide (EC 1.2.3.7; INDOLE-3-ACETALDEHYDE-OXIDASE-RXN)
   enzyme: (indol-3-yl)acetaldehyde:oxygen oxidoreductase, encoded by OMERI07G02650, OMERI07G08770, OMERI07G08790, OMERI03G34110, OMERI03G34600

Genes (6): OMERI08G02450, OMERI07G02650, OMERI07G08770, OMERI07G08790, OMERI03G34110, OMERI03G34600

Identifier: PWY-3181
Pathway class: Alkaloid Biosynthesis; Nitrogen-Containing Secondary Compound Biosynthesis; L-tryptophan Degradation
Linked pathways: tryptamine -> tryptamine + secologanin <=> 3-α(S)-strictosidine + H2O
Evidence in the reference record: experimental
References: PMID 4036551

Summary (from the reference record of this pathway):
Tryptamine is an important molecule in eukaryotes. In mammals, tryptamine is an endogenous neuroactive metabolite of tryptophan, with behavioral, physiological and pharmacological effects [PMID 8098507]. In plants, tryptamine is a merging point of primary and secondary metabolism. Tryptamine, which is derived from tryptophan by the action of tryptophan decarboxylase, provides the indole unit of monoterpenoid-indole and derived alkaloids, many of which are psychoactive [PMID 8868227, 9490777]. Tryptophan decarboxylase has been cloned from Catharanthus roseus, and overexpressed in Nicotiana tabacum; it resulted in high tryptamine levels, and resistance to whitefly [PMID 12228625]. The pathway is widely spread in plants and fungi [PMID 8868227], but little information is available about tryptamine in bacterial metabolism. Mitoma and Udenfriend [PMID 14423022] have demonstrated that strains of Streptococcus faecalis possess tryptophan decarboxylase activity, transforming tryptophan to tryptamine. However, since their enzyme preparation also had tyrosine and phenylalanine decarboxylase activity, and taking into account the very high Km that enzyme had for tryptophan (13 mM), they were not sure whether tryptophan decarboxylation in that organism was a result of a distinct enzyme or an activity of aromatic L-amino acid decarboxylase (EC 4.1.1.28). Perley and Stowe [PMID 4960870] demonstrated production of tryptamine from tryptophan by Bacillus cereus strain KVT. The enzyme required pyridoxal phosphate as a cofactor, and had an optimum pH of 8.0. Buki et al [PMID 4036551] isolated and partially purified a tryptophan decarboxylase from another Bacillus strain. Nakazawa et al detected an aromatic L-amino acid decarboxylase in several bacterial species, which was highly active against tryptophan, forming tryptamine [PMID 4441405]. The highest activity was detected in several Micrococcus species. The carboxylase was produced constitutively, but was repressed by high concentrations of tryptamine. It has been suggested that the soil bacterium Azospirillum brasilense, which lives in association with the roots of grasses and cereals, possesses a pathway for the production of IAA from tryptophan via tryptamine [PMID 11129057]. The organism was able to convert tryptamine, which was added to the growth medium, to IAA, but no enzyme has been identified.
